ABCC9
Organism: Homo sapiens
Evidence: text mining, prediction, high-throughput screens or automatic expansion of pathway diagrams; not curated as such by hand
Identifier: O60706
Protein name: ATP-binding cassette sub-family C member 9

Text-mined or predicted regulation:
- FOXO1 (Forkhead box protein O1) induces transcription of ABCC9 [GEREDB; PMID 20212266]
- HIF1A (Hypoxia-inducible factor 1-alpha) induces transcription of ABCC9 [GEREDB; PMID 20212266]
- Transcription factors without a cited paper, each regulates transcription of ABCC9: CTCF, FOXA1, GATA3, PRDM14 [PAZAR, DoRothEA confidence D]; PCGF2 [ReMap, DoRothEA confidence D]